# Phytohormone action > signalling peptides > CRP (cysteine-rich-peptide) category > STIG1-peptide activity > STIG1/GRI-precursor polypeptide

Organism: Brassica oleracea
Source: MapMan bin assignment (PLAZA 5.0)

Genes assigned to this bin (11):
- BolC5t29869H
- BolC8t52319H
- BolC9t57436H
- BolC3t14083H
- BolC1t02239H
- BolC6t35704H
- BolC2t07743H
- BolC6t35961H
- BolC8t52316H
- BolC8t52321H
- BolC6t35710H

Identifier: 11.10.2.2.1
Parent bin: Phytohormone action > signalling peptides > CRP (cysteine-rich-peptide) category > STIG1-peptide activity
